Entner-Doudoroff pathway in Xanthomonas campestris pv. campestris str. B100

Class: Carbohydrate metabolism. Proteins placed by automatic annotation (unreviewed entries).

Member: phosphogluconate dehydratase (EC 4.2.1.12). Genes: edd (XCCB100_2039, B0RSF7)
  6-phospho-D-gluconate = 2-dehydro-3-deoxy-6-phospho-D-gluconate + H2O [RHEA:17277]
